A KEGG organism pathway
Organism: Paracoccus sanguinis (Prokaryotes > Bacteria > Alphaproteobacteria > Paracoccus)
The steps and any description are KEGG's general ones. This genome's genes are matched to them by orthology.

[Genes]
* mfd (HGN31_14790): transcription-repair coupling factor [K03723; EC 5.6.2.4]
* uvrA (HGN31_03050): excinuclease ABC subunit UvrA [K03701]
* uvrB (HGN31_00550): excinuclease ABC subunit UvrB [K03702]
* uvrC (HGN31_08735): excinuclease ABC subunit UvrC [K03703]
* HGN31_00435: UvrD-helicase domain-containing protein [K03657; EC 5.6.2.4]
* polA (HGN31_14030): DNA polymerase I [K02335; EC 2.7.7.7]
* ligA (HGN31_03395): NAD-dependent DNA ligase LigA [K01972; EC 6.5.1.2]

The pathway described above: Nucleotide excision repair - Paracoccus sanguinis
KEGG pathway psan03420
Class: Genetic Information Processing > Replication and repair
